1,6-anhydro-N-acetylmuramate degradation in Xanthomonas campestris pv. campestris str. B100

Class: Amino-sugar metabolism. Proteins placed by automatic annotation (unreviewed entries).

Member: anhydro-N-acetylmuramic acid kinase (EC 2.7.1.170). Genes: anmK (XCCB100_4027, B0RXK8)
  1,6-anhydro-N-acetyl-beta-muramate + ATP + H2O = N-acetyl-D-muramate 6-phosphate + ADP + H(+) [RHEA:24952]
